A KEGG organism pathway
Organism: Aeoliella mucimassa (Prokaryotes > Bacteria > Planctomycetota > Aeoliella)
The steps and any description are KEGG's general ones. This genome's genes are matched to them by orthology.
Only part of this genome's gene assignments is listed here.

[Reactions]
- Phosphatidate => CDP-diacylglycerol. CTP + Phosphatidate <=> Diphosphate + CDP-diacylglycerol (R01799, EC 2.7.7.41). Catalysed by phosphatidate cytidylyltransferase: cdsA_1 (Pan181_26520), cdsA_2 (Pan181_39570).
- Diacylglycerylhomoserine => Diacylglyceryl-N,N,N-trimethylhomoserine. Diacylglycerylhomoserine + 3 S-Adenosyl-L-methionine <=> Diacylglyceryl-N,N,N-trimethylhomoserine + 3 S-Adenosyl-L-homocysteine (R09073). Catalysed by S-adenosylmethionine-diacylgycerolhomoserine-N-methlytransferase: ubiE_2 (Pan181_15500).
- sn-Glycero-3-phosphocholine => sn-Glycerol 3-phosphate + Choline. sn-Glycero-3-phosphocholine + H2O <=> Choline + sn-Glycerol 3-phosphate (R01030, EC 3.1.4.46). Catalysed by glycerophosphoryl diester phosphodiesterase: ugpQ_1 (Pan181_17920), ugpQ_2 (Pan181_24670), glpQ1_1 (Pan181_29180), glpQ1_2 (Pan181_48210).
- 1-Acyl-sn-glycerol 3-phosphate => Phosphatidate. Phosphatidate + CoA <=> 1-Acyl-sn-glycerol 3-phosphate + Acyl-CoA (R02241, EC 2.3.1.51). Catalysed by 1-acyl-sn-glycerol-3-phosphate acyltransferase: plsC_2 (Pan181_47730).
- sn-Glycero-3-phosphoethanolamine => Ethanolamine + sn-Glycerol 3-phosphate. sn-Glycero-3-phosphoethanolamine + H2O <=> Ethanolamine + sn-Glycerol 3-phosphate (R01470, EC 3.1.4.46). Catalysed by glycerophosphoryl diester phosphodiesterase: ugpQ_1, ugpQ_2, glpQ1_1, glpQ1_2.
- 2-Acyl-sn-glycero-3-phosphoethanolamine => Phosphatidylethanolamine. Acyl-[acyl-carrier protein] + 2-Acyl-sn-glycero-3-phosphoethanolamine <=> Acyl-carrier protein + Phosphatidylethanolamine (R04864, EC 2.3.1.40). Catalysed by acyl-[acyl-carrier-protein]-phospholipid O-acyltransferase / long-chain-fatty-acid--[acyl-carrier-protein] ligase: aas (Pan181_42170).
- CDP-diacylglycerol => Phosphatidylglycerophosphate. CDP-diacylglycerol + sn-Glycerol 3-phosphate <=> CMP + Phosphatidylglycerophosphate (R01801, EC 2.7.8.5). Catalysed by CDP-diacylglycerol---glycerol-3-phosphate 3-phosphatidyltransferase: pgsA (Pan181_32690).
- Phosphatidylglycerophosphate => Phosphatidylglycerol. Phosphatidylglycerophosphate + H2O <=> Phosphatidylglycerol + Orthophosphate (R02029, EC 3.1.3.27). Catalysed by phosphatidylglycerophosphatase A: pgpA (Pan181_01540).
- Phosphatidylglycerol => Cardiolipin. 2 Phosphatidylglycerol <=> Cardiolipin + Glycerol (R07390, EC 2.7.8.-). Catalysed by cardiolipin synthase A/B: cls (Pan181_33940).

The pathway described above: Glycerophospholipid metabolism - Aeoliella mucimassa
KEGG pathway amuc00564
Class: Metabolism > Lipid metabolism
